Dimargaris cristalligena RSA 468 single-cell v1.0 (DimcrSC1)
============================================================

Carbohydrate-active enzymes of this genome, by CAZy family (JGI protein ids).
Taxonomy ID: 215637
Lineage: cellular organisms; Eukaryota; Opisthokonta; Fungi; Fungi incertae sedis; Kickxellomycota; Kickxellomycotina; Dimargaritomycetes; Dimargaritales; Dimargaritaceae; Dimargaris
PMID: 30297742
Glycoside Hydrolases (GH) in 55 proteins; GlycosylTransferases (GT) in 51 proteins; Carbohydrate Esterases (CE) in 4 proteins; Auxiliary Activitys (AA) in 19 proteins; Carbohydrate-Binding Modules (CBM) in 11 proteins

GH3
  32337
GH5
  34730
  34731
GH13
  37254
GH15
  19056
  16382
GH16
  33867
  38540
  35031
  33078
  16777
  39684
  27437
  11937
  31209
  40412
  39035
  31474
GH17
  29124
  4444
GH18
  4251
  42320
  10418
  38833
  42759
  2601
  1206
  7505
  40297
  42950
GH19
  39463
  29237
  28141
GH20
  42388
  18357
GH31
  27556
  8846
GH35
  40068
GH37
  21559
  13621
GH47
  673
  40585
  31266
  31390
  3309
  13911
GH63
  41835
GH72+CBM43
  41855
  865
GH133
  19285
GHnc
  8887
  39193
  32915
GT1
  20557
  24783
GT2
  20449
  5961
  16596
  42419
  9686
  15973
GT3
  18583
GT4
  13371
  17728
  41595
  14843
GT8
  3049
GT15
  3116
  15066
  41840
  7531
  19935
  18275
GT20
  19155
  38172
  6258
GT21
  2864
GT22
  37571
  24507
GT24
  23549
GT25
  35901
  36915
  32288
  39704
  31123
  33472
  37704
  32286
  30438
  31730
GT33
  43369
GT35
  40244
GT39
  21776
  28272
  24003
  42832
GT41
  17138
GT48
  23133
GT50
  18861
GT57
  30019
  8660
GT59
  24363
GT66
  20437
GT76
  36695
CE4
  19168
  5417
CE9
  31405
CE16
  30419
AA2
  14121
AA6
  35529
  35528
  35527
AA11
  3235
  31726
  8396
  1497
  13303
  23750
  14678
  40291
  5764
  2490
  39396
  14682
  2703
  18417
  7227
CBM18+CBM18+CBM18+CBM18
  32
  5796
CBM18+CBM18+CBM18+CBM18+CBM18+CBM18+CBM18
  37345
  37661
CBM18+GH16
  10448
CBM19
  41425
CBM21
  12148
CBM48
  4035
CBM48+GH13
  38177